# Protein homeostasis > ubiquitin-proteasome system > 26S proteasome > 19S regulatory particle > non-ATPase components > regulatory component RPN8

Organism: Citrus clementina
Source: MapMan bin assignment (PLAZA 5.0)

Genes assigned to this bin (1):
- LOC18039414 (26S proteasome non-ATPase regulatory subunit 7 homolog A)

Identifier: 19.2.5.2.2.7
Parent bin: Protein homeostasis > ubiquitin-proteasome system > 26S proteasome > 19S regulatory particle > non-ATPase components
